D-glycero-D-manno-heptose 7-phosphate biosynthesis in Halomonas caseinilytica

Class: Carbohydrate biosynthesis. Proteins placed by automatic annotation (unreviewed entries).

Sub-pathway: D-glycero-alpha-D-manno-heptose 7-phosphate and D-glycero-beta-D-manno-heptose 7-phosphate from sedoheptulose 7-phosphate
Step 1 of 1: D-sedoheptulose-7-phosphate isomerase (EC 5.3.1.28). Genes: gmhA (SAMN05192556_10749, A0A1M6X6D7)
  2 D-sedoheptulose 7-phosphate = D-glycero-alpha-D-manno-heptose 7-phosphate + D-glycero-beta-D-manno-heptose 7-phosphate [RHEA:27489]
